Pathway: Lysine biosynthesis - Candidatus Vallotia laricis
KEGG pathway vla00300
Organism: Candidatus Vallotia laricis (Prokaryotes > Bacteria > Betaproteobacteria > Vallotiella)
Derived from the reference map by orthology, which does not show that the pathway is active here.
Class: Metabolism > Amino acid metabolism

Lysine biosynthesis, succinyl-DAP pathway, aspartate => lysine (module M00016, complete in this genome):
(1) L-Aspartate => 4-Phospho-L-aspartate. ATP + L-Aspartate <=> ADP + 4-Phospho-L-aspartate (R00480, EC 2.7.2.4). Catalysed by aspartate kinase: GKR41_00377.
(2) 4-Phospho-L-aspartate => L-Aspartate 4-semialdehyde. L-Aspartate 4-semialdehyde + Orthophosphate + NADP+ <=> 4-Phospho-L-aspartate + NADPH + H+ (R02291, EC 1.2.1.11). Catalysed by aspartate-semialdehyde dehydrogenase: asd1 (GKR41_00324).
(3) L-Aspartate 4-semialdehyde => (2S,4S)-4-Hydroxy-2,3,4,5-tetrahydrodipicolinate. L-Aspartate 4-semialdehyde + Pyruvate <=> (2S,4S)-4-Hydroxy-2,3,4,5-tetrahydrodipicolinate + H2O (R10147, EC 4.3.3.7). Catalysed by 4-hydroxy-tetrahydrodipicolinate synthase: dapA (GKR41_00368).
(4) (2S,4S)-4-Hydroxy-2,3,4,5-tetrahydrodipicolinate => 2,3,4,5-Tetrahydrodipicolinate. 2,3,4,5-Tetrahydrodipicolinate + NAD+ + H2O <=> (2S,4S)-4-Hydroxy-2,3,4,5-tetrahydrodipicolinate + NADH + H+ (R04198, EC 1.17.1.8). Catalysed by 4-hydroxy-tetrahydrodipicolinate reductase: dapB (GKR41_00178). Alternatively: 2,3,4,5-Tetrahydrodipicolinate + NADP+ + H2O <=> (2S,4S)-4-Hydroxy-2,3,4,5-tetrahydrodipicolinate + NADPH + H+ (R04199, EC 1.17.1.8). Catalysed by 4-hydroxy-tetrahydrodipicolinate reductase: dapB.
(5) 2,3,4,5-Tetrahydrodipicolinate => N-Succinyl-2-L-amino-6-oxoheptanedioate. Succinyl-CoA + 2,3,4,5-Tetrahydrodipicolinate + H2O <=> CoA + N-Succinyl-2-L-amino-6-oxoheptanedioate (R04365, EC 2.3.1.117). Catalysed by 2,3,4,5-tetrahydropyridine-2,6-dicarboxylate N-succinyltransferase: dapD (GKR41_00436).
(6) N-Succinyl-2-L-amino-6-oxoheptanedioate <=> N-Succinyl-LL-2,6-diaminoheptanedioate. N-Succinyl-LL-2,6-diaminoheptanedioate + 2-Oxoglutarate <=> N-Succinyl-2-L-amino-6-oxoheptanedioate + L-Glutamate (R04475, EC 2.6.1.17). Catalysed by N-succinyldiaminopimelate aminotransferase: dapL (GKR41_00435).
(7) N-Succinyl-LL-2,6-diaminoheptanedioate => LL-2,6-Diaminoheptanedioate. N-Succinyl-LL-2,6-diaminoheptanedioate + H2O <=> Succinate + LL-2,6-Diaminoheptanedioate (R02734, EC 3.5.1.18). Catalysed by succinyl-diaminopimelate desuccinylase: dapE (GKR41_00437).
(8) LL-2,6-Diaminoheptanedioate <=> meso-2,6-Diaminoheptanedioate (R02735, EC 5.1.1.7). Catalysed by diaminopimelate epimerase: dapF (GKR41_00762).
(9) meso-2,6-Diaminoheptanedioate => L-Lysine. meso-2,6-Diaminoheptanedioate <=> L-Lysine + CO2 (R00451, EC 4.1.1.20). Catalysed by diaminopimelate decarboxylase: lysA (GKR41_00086).

Further reactions:
  meso-2,6-Diaminoheptanedioate => UDP-N-acetylmuramoyl-L-alanyl-gamma-D-glutamyl-meso-2,6-diaminopimelate. ATP + UDP-N-acetylmuramoyl-L-alanyl-D-glutamate + meso-2,6-Diaminoheptanedioate <=> ADP + Orthophosphate + UDP-N-acetylmuramoyl-L-alanyl-gamma-D-glutamyl-meso-2,6-diaminopimelate (R02788, EC 6.3.2.13). Catalysed by UDP-N-acetylmuramoyl-L-alanyl-D-glutamate--2,6-diaminopimelate ligase: murE (GKR41_00129).
  UDP-N-acetylmuramoyl-L-alanyl-gamma-D-glutamyl-meso-2,6-diaminopimelate => UDP-N-acetylmuramoyl-L-alanyl-D-glutamyl-6-carboxy-L-lysyl-D-alanyl-D-alanine. ATP + UDP-N-acetylmuramoyl-L-alanyl-gamma-D-glutamyl-meso-2,6-diaminopimelate + D-Alanyl-D-alanine <=> ADP + Orthophosphate + UDP-N-acetylmuramoyl-L-alanyl-D-glutamyl-6-carboxy-L-lysyl-D-alanyl-D-alanine (R04617, EC 6.3.2.10). Catalysed by UDP-N-acetylmuramoyl-tripeptide--D-alanyl-D-alanine ligase: murF (GKR41_00130).
  L-Homoserine <=> L-Aspartate 4-semialdehyde. L-Homoserine + NAD+ <=> L-Aspartate 4-semialdehyde + NADH + H+ (R01773, EC 1.1.1.3). Catalysed by homoserine dehydrogenase: hom (GKR41_00459).
  L-Homoserine <=> L-Aspartate 4-semialdehyde. L-Homoserine + NADP+ <=> L-Aspartate 4-semialdehyde + NADPH + H+ (R01775, EC 1.1.1.3). Catalysed by homoserine dehydrogenase: hom.

Modules complete in this genome:
  Lysine biosynthesis, succinyl-DAP pathway, aspartate => lysine (M00016)
